A KEGG organism pathway
Organism: Candidatus Ecksteinia adelgidicola (Prokaryotes > Bacteria > other Gammaproteobacteria > unclassified Gammaproteobacteria)
Genes are placed on KEGG's reference pathway by orthology. The organism may not use every step.
Only part of this genome's gene assignments is listed here.

## Reactions
* Crotonoyl-CoA => Butanoyl-CoA. Butanoyl-CoA + NAD+ <=> Crotonoyl-CoA + NADH + H+ (R01171, EC 1.3.1.44). Catalysed by enoyl-[acyl-carrier protein] reductase / trans-2-enoyl-CoA reductase (NAD+): fabV (F7X37_00460).

This pathway is Butanoate metabolism - Candidatus Ecksteinia adelgidicola.
KEGG pathway eag00650
Class: Metabolism > Carbohydrate metabolism
